Path2Models BMID000000140520: Butirosin and neomycin biosynthesis
Organism: Medicago truncatula
1 reaction and 4 genes.
The model assigns no subsystems; reactions are grouped by the KEGG pathway of their KEGG reaction, so a group may be only a fragment of its pathway. Arrows are two-way because the pipeline did not curate directions.

- H(+) + beta-D-glucose 6-phosphate(2-) + ADP <=> ATP + D-glucopyranose in the intracellular. ATP:D-glucose 6-phosphotransferase (EC 2.7.1.1, 2.7.1.2), encoded by MTR_1g025140 or MTR_5g009000 or MTR_8g014530 or MTR_8g102460.